Neuroactive ligand-receptor interaction - Xiphophorus couchianus (Monterrey platyfish)
KEGG pathway xco04080
Organism: Xiphophorus couchianus (Monterrey platyfish) (Eukaryotes > Animals > Fishes > other Teleostei)
The steps and any description are KEGG's general ones. This genome's genes are matched to them by orthology.
Class: Environmental Information Processing > Signaling molecules and interaction

Interactions and regulation (reference wiring, genes placed by orthology):
* Acetylcholine activates chrm2a group (chrm2a, chrm3a, chrm3b, chrm4a, chrm4b, chrm5a, chrm5b, 114151799 [CHRM2]).
* L-Adrenaline/L-Noradrenaline activates adra1ab group (adra1ab, adra1aa, adra1d, adra2a, adra2b, adra2db, adra2c, adrb1, adrb2a, adrb2b, adrb3a, 114139698 [ADRA1B], 114153837 [ADRA1B], 114138311 [ADRA2A], 114143551 [ADRA2C]).
* Dopamine activates drd1b group (drd1b, drd2l, drd2a, drd4b, drd4-rs, drd5a, 114138675 [DRD1], 114144041 [DRD1], 114133607 [DRD2], 114138045 [DRD5], 114152219 [DRD5]).
* 114140646 [POMC]/114155974 [POMC]/114158568 [POMC] activates mc1r group (mc1r, mc2r, mc4r, 114144054 [MC5R]).
* 114146712 [UTS2] activates uts2r3 group (uts2r3, uts2r4, uts2r1, 114152228 [UTS2R]).
* avp activates avpr1aa group (avpr1aa, avpr1ab, avpr2b.1, avpr2l, 114135784 [AVPR2], 114140722 [AVPR2], 114144727 [AVPR2]).
* Serotonin activates htr1d group (htr1d, htr1b, htr1fa, htr1ab, htr1aa, htr2aa, htr2b, htr2cl1, htr4, htr5ab, htr6, htr7, htr7c, 114159162 [HTR1], 114149304 [HTR4]).
* Histamine activates hrh1 group (hrh1, hrh2a, hrh2b, hrh3, 114150520 [HRH3]).
* Tyramine/Tryptamine/Octopamine activates 114144775 [TAAR] group (114144775 [TAAR], 114147488 [TAAR], 114147508 [TAAR], 114147541 [TAAR], 114147624 [TAAR], 114148434 [TAAR], 114148435 [TAAR], 114148436 [TAAR], 114148437 [TAAR], 114148438 [TAAR], 114148439 [TAAR], 114148440 [TAAR], 114148464 [TAAR], 114148686 [TAAR], 114148691 [TAAR], 114148717 [TAAR], 114148742 [TAAR], 114148838 [TAAR], 114148839 [TAAR], 114148840 [TAAR], 114148849 [TAAR], 114148866 [TAAR], 114148876 [TAAR], 114148887 [TAAR], 114158137 [TAAR], 114158295 [TAAR], 114158638 [TAAR], 114158761 [TAAR], 114158854 [TAAR], 114158855 [TAAR], 114158856 [TAAR], 114158859 [TAAR], 114158860 [TAAR], 114158923 [TAAR], 114159111 [TAAR], 114159148 [TAAR]).
* nmu/nms activates nmur3 group (nmur3, nmur1a, 114137525 [NMUR1], 114146054 [NMUR1]).
* npffl/npvf activates npffr1l2/npffr2a/114149173 [NPFFR2].
* apela activates aplnrb/aplnra/aplnr2.
* agt activates agtr1/114139763 [AGTR2].
* apln activates aplnrb/aplnra/aplnr2.
* npy group (npy, pyya, 114141905 [NPY], 114150479 [PYY]) activates npy8ar group (npy8ar, npy8br, npy7r, npy2r, npy2rl, npy4r, gpr83).
* npb/114159376 [NPB] activates npbwr2b.
* nmbb/grp activates nmbr/grpr/114147638 [GRPR].
* kng1 activates bdkrb1 group (bdkrb1, bdkrb2, 114134321 [BDKRB2], 114134322 [BDKRB2]).
* Bombesin activates nmbr/grpr/114147638 [GRPR].
* nts activates ntsr1.
* penka group (penka, pnocb, pdyn, pnoca, 114140646 [POMC], 114155974 [POMC], 114158568 [POMC]) activates oprd1b group (oprd1b, oprd1a, oprk1, oprm1, oprl1, 114136747 [OPRK1]).
* qrfp activates qrfprb.
* Morphine activates oprd1b group.
* Endomorphin-1/Endomorphin-2 activates oprd1b group.
* c5 activates c5ar1.
* ccka/cck/114145008 [CCK] activates cckbra/cckbrb.
* 114154025 [OXT] activates oxtra/oxtrb.
* sst5 group (sst5, sst1.2, sst1.1, sst6.1) activates sst3b group (sst3b, sstr3a, sstr5, 114151688 [SSTR2], 114152093 [SSTR2], 114160022 [SSTR2], 114160499 [SSTR5]).
* hcrt activates hcrtr2.
* edn1 group (edn1, edn3b, 114139725 [EDN2], 114158675 [EDN2], 114135421 [EDN3]) activates ednraa group (ednraa, ednrba, ednrbb, 114156931 [EDNRA], 114138910 [EDNRB]).
* gal activates galr1b group (galr1b, galr1a, galr2b, 114151718 [GALR2], 114161638 [GALR2]).
* spx/114158142 [SPX] activates galr1b group.
* tac1 activates tacr1b/tacr1a.
* tac1 activates tacr2.

Genes:
* 114151799: muscarinic acetylcholine receptor M2-like [K04130]
* chrm2a (114160763): muscarinic acetylcholine receptor M2-like isoform X1 [K04130]
* chrm3a (114137409): muscarinic acetylcholine receptor M3-like [K04131]
* chrm3b (114150594): muscarinic acetylcholine receptor M3-like [K04131]
* chrm4a (114140782): muscarinic acetylcholine receptor M4-like [K04132]
* chrm4b (114152508): muscarinic acetylcholine receptor M4 isoform X1 [K04132]
* chrm5a (114134250): muscarinic acetylcholine receptor M5-like [K04133]
* chrm5b (114158773): muscarinic acetylcholine receptor M5-like [K04133]
* adra1ab (114149104): alpha-1A adrenergic receptor-like [K04135]
* adra1aa (114154031): alpha-1A adrenergic receptor [K04135]
* 114139698: alpha-1A adrenergic receptor-like [K04136]
* 114153837: alpha-1A adrenergic receptor-like isoform X1 [K04136]
* adra1d (114143952): alpha-1D adrenergic receptor [K04137]
* 114138311: alpha-2A adrenergic receptor-like [K04138]
* adra2a (114143890): alpha-2A adrenergic receptor [K04138]
* adra2b (114154623): alpha-2B adrenergic receptor-like [K04139]
* adra2db (114138644): alpha-2Db adrenergic receptor-like [K04140]
* 114143551: alpha-2Db adrenergic receptor-like [K04140]
* adra2c (114143858): alpha-2C adrenergic receptor-like [K04140]
* adra2c (114156795): alpha-2C adrenergic receptor [K04140]
* adrb1 (114152261): beta-1 adrenergic receptor [K04141]
* adrb2a (114139348): beta-2 adrenergic receptor-like [K04142]
* adrb2b (114153600): beta-2 adrenergic receptor-like [K04142]
* adrb3a (114155185): beta-2 adrenergic receptor-like [K04143]
* 114138675: D(1) dopamine receptor-like [K04144]
* 114144041: D(1) dopamine receptor-like [K04144]
* drd1b (114153717): D(1)-like dopamine receptor [K04144]
* 114133607: dopamine D2-like receptor [K04145]
* drd2l (114142388): D(2) dopamine receptor-like [K04145]
* drd2a (114161319): D(2) dopamine receptor [K04145]
* drd4b (114142522): D(4) dopamine receptor-like [K04147]
* drd4-rs (114161223): D(4) dopamine receptor-like [K04147]
* drd5a (114134898): D(1B) dopamine receptor [K05840]
* 114138045: D(1)-like dopamine receptor [K05840]
* 114152219: D(5)-like dopamine receptor [K05840]
* hrh1 (114134968): histamine H1 receptor [K04149]
* hrh2a (114138742): histamine H2 receptor-like [K04150]
* hrh2b (114152566): histamine H2 receptor-like [K04150]
* hrh3 (114146057): histamine H3 receptor [K04151]
* 114150520: histamine H3 receptor-like [K04151]
* htr1d (114133780): 5-hydroxytryptamine receptor 1D [K04153]
* htr1b (114134696): 5-hydroxytryptamine receptor 1B-like [K04153]
* htr1fa (114147452): 5-hydroxytryptamine receptor 1F [K04153]
* htr1ab (114149793): 5-hydroxytryptamine receptor 1A-beta-like [K04153]
* htr1aa (114153963): 5-hydroxytryptamine receptor 1A [K04153]
* 114159162: 5-hydroxytryptamine receptor 1B-like [K04153]
* htr2aa (114148278): 5-hydroxytryptamine receptor 2A [K04157]
* htr2b (114151104): 5-hydroxytryptamine receptor 2B [K04157]
* htr2cl1 (114158055): 5-hydroxytryptamine receptor 2A-like [K04157]
* htr4 (114138640): 5-hydroxytryptamine receptor 4 isoform X1 [K04160]
* 114149304: 5-hydroxytryptamine receptor 4-like isoform X1 [K04160]
* htr5ab (114137235): 5-hydroxytryptamine receptor 5A [K04161]
* htr6 (114145086): 5-hydroxytryptamine receptor 6 [K04162]
* htr7 (114138044): 5-hydroxytryptamine receptor 7 [K04163]
* htr7c (114155266): 5-hydroxytryptamine receptor 7-like [K04163]
* 114144775: trace amine-associated receptor 13c-like [K05051]
* 114147488: trace amine-associated receptor 13c-like [K05051]
* 114147508: trace amine-associated receptor 13c-like [K05051]
* 114147541: trace amine-associated receptor 13c-like [K05051]
* 114147624: trace amine-associated receptor 13c-like [K05051]
* 114148434: trace amine-associated receptor 13c-like [K05051]
* 114148435: trace amine-associated receptor 13c-like [K05051]
* 114148436: trace amine-associated receptor 8a-like [K05051]
* 114148437: trace amine-associated receptor 13c-like [K05051]
* 114148438: trace amine-associated receptor 8a-like [K05051]
* 114148439: trace amine-associated receptor 13c-like [K05051]
* 114148440: trace amine-associated receptor 13c-like [K05051]
* 114148464: trace amine-associated receptor 13c-like [K05051]
* 114148686: trace amine-associated receptor 13c-like [K05051]
* 114148691: trace amine-associated receptor 13c-like [K05051]
* 114148717: trace amine-associated receptor 13c-like [K05051]
* 114148742: trace amine-associated receptor 13c-like [K05051]
* 114148838: trace amine-associated receptor 13c-like [K05051]
* 114148839: trace amine-associated receptor 13c-like [K05051]
* 114148840: trace amine-associated receptor 13c-like [K05051]
* 114148849: trace amine-associated receptor 13c-like [K05051]
* 114148866: trace amine-associated receptor 3-like [K05051]
* 114148876: trace amine-associated receptor 13c-like [K05051]
* 114148887: trace amine-associated receptor 13c-like [K05051]
* 114158137: trace amine-associated receptor 1-like [K05051]
* 114158295: trace amine-associated receptor 1-like [K05051]
* 114158638: trace amine-associated receptor 1-like [K05051]
* 114158761: trace amine-associated receptor 1-like [K05051]
* 114158854: trace amine-associated receptor 1-like [K05051]
* 114158855: trace amine-associated receptor 1-like [K05051]
* 114158856: trace amine-associated receptor 1-like [K05051]
* 114158859: trace amine-associated receptor 1-like [K05051]
* 114158860: trace amine-associated receptor 1-like [K05051]
* 114158923: trace amine-associated receptor 1-like [K05051]
* 114159111: trace amine-associated receptor 1-like [K05051]
* 114159148: trace amine-associated receptor 1-like [K05051]
* agt (114138386): angiotensinogen [K09821]
* agtr1 (114137076): type-1 angiotensin II receptor [K04166]
* 114139763: type-2 angiotensin II receptor-like [K04167]
* apln (114139238): apelin [K05225]
* apela (114145467): apelin receptor early endogenous ligand [K25355]
* aplnrb (114150105): apelin receptor B-like [K04174]
* aplnra (114155252): apelin receptor [K04174]
* aplnr2 (114156465): apelin receptor B-like [K04174]
* nmbb (114142595): neuromedin-B [K05223]
* grp (114149864): gastrin-releasing peptide [K05224]
* nmbr (114158899): neuromedin-B receptor [K04168]
* grpr (114142639): gastrin-releasing peptide receptor-like [K04169]
* 114147638: gastrin-releasing peptide receptor-like [K04169]
* kng1 (114150558): kininogen-1 isoform X1 [K03898]
* bdkrb1 (114134319): B2 bradykinin receptor-like isoform X1 [K03916]
* bdkrb2 (114134320): B2 bradykinin receptor [K03916]
* 114134321: B2 bradykinin receptor-like [K03916]
* 114134322: B2 bradykinin receptor-like [K03916]
* c3a.1 (114144597): complement C3-like isoform X1 [K03990]
* c5 (114144922): complement C5 isoform X1 [K03994]
* c5ar1 (114133225): C5a anaphylatoxin chemotactic receptor 1-like [K04010]
* 114153721: uncharacterized protein LOC114153721 [K25695]
* vgf (114157955): neurosecretory protein VGF-like [K25695]
* ccka (114142373): cholecystokinin-like [K05226]
* 114145008: cholecystokinin-like [K05226]
* cck (114155322): cholecystokinin [K05226]
* cckbra (114140770): cholecystokinin receptor-like [K04194]
* cckbrb (114147543): cholecystokinin receptor type A-like [K04194]
* cckar (114157583): cholecystokinin receptor type
* edn1 (114156283): uncharacterized protein LOC114156283 [K16366]
* 114139725: endothelin-2-like [K16367]
* 114158675: endothelin-2-like [K16367]
* 114135421: endothelin-3-like [K05227]
* edn3b (114144336): endothelin-3-like isoform X1 [K05227]
* ednraa (114144902): endothelin-1 receptor [K04197]
* 114156931: endothelin receptor type B-like isoform X1 [K04197]
* 114138910: endothelin receptor type B-like [K04198]
* ednrba (114146064): endothelin receptor type B-like [K04198]
* ednrbb (114147536): endothelin receptor type B-like isoform X1 [K04198]
* gal (114135791): galanin peptides isoform X1 [K05244]
* 114158142: spexin-like [K25694]
* spx (114161260): spexin isoform X1 [K25694]
* galr1b (114143800): galanin receptor type 1-like [K04230]
* galr1a (114145569): galanin receptor type 1 [K04230]
* 114151718: galanin receptor type 2-like [K04231]
* galr2b (114159401): galanin receptor type 2-like [K04231]
* 114161638: galanin receptor type 2-like [K04231]
* ghsra (114133908): growth hormone secretagogue receptor type 1-like [K04284]
* kiss1ra (114145861): kiSS-1 receptor [K08374]
* 114140646: pro-opiomelanocortin-like [K05228]
* 114155974: pro-opiomelanocortin-like [K05228]
* 114158568: pro-opiomelanocortin-like [K05228]
* mc1r (114142752): melanocyte-stimulating hormone receptor [K04199]
* mc2r (114144056): adrenocorticotropic hormone receptor-like [K04200]
* mc4r (114136639): melanocortin receptor 4-like [K04202]
* 114144054: melanocortin receptor 5-like isoform X1 [K04203]
* 114147647: uncharacterized protein LOC114147647 isoform X1 [K05266]
* mlnr (114161424): motilin receptor-like [K05266]
* nmu (114150518): neuromedin-U isoform X1 [K05249]
* nms (114148124): neuromedin-S [K25690]
* nmur3 (114134967): neuromedin-U receptor 1-like [K05052]
* 114137525: pyrokinin-1 receptor-like isoform X1 [K05052]
* 114146054: neuromedin-U receptor 1-like [K05052]
* nmur1a (114150503): neuromedin-U receptor 1 isoform X1 [K05052]
* npffl (114134990): pro-FMRFamide-related neuropeptide FF [K05247]
* npvf (114155474): pro-FMRFamide-related neuropeptide VF [K25692]
* npffr1l2 (114153981): neuropeptide FF receptor 1-like [K04240]
* 114149173: neuropeptide FF receptor 2-like [K08375]
* npffr2a (114154142): neuropeptide FF receptor 2-like [K08375]
* 114141905: peptide YY-like [K05232]
* npy (114155345): pro-neuropeptide Y [K05232]
* pyya (114148295): peptide YY-A-like [K05233]
* 114150479: peptide Y-like [K05233]
* npy8ar (114150048): neuropeptide Y receptor type 1-like isoform X1 [K04204]
* npy8br (114154504): neuropeptide Y receptor type 1-like isoform X1 [K04204]
* npy7r (114138760): neuropeptide Y receptor type 2-like [K04205]
* npy2r (114144001): neuropeptide Y receptor type 2-like [K04205]
* npy2rl (114157962): neuropeptide Y receptor type 2-like [K04205]
* npy4r (114137541): neuropeptide Y receptor type 1-like [K04206]
* gpr83 (114144009): probable G-protein coupled receptor 83 [K04210]
* npb (114144680): neuropeptide [K05267]
* 114159376: neuropeptide B-like [K05267]
* npbwr2b (114140194): neuropeptides B/W receptor type 1-like [K08377]
* nts (114150279): neurotensin/neuromedin N [K05235]
* ntsr1 (114148612): neurotensin receptor type 1 isoform X1 [K04211]
* penka (114147180): proenkephalin-A [K18832]
* pdyn (114142472): proenkephalin-B [K15840]
* pnoca (114143759): prepronociceptin [K25696]
* pnocb (114159095): proenkephalin-A-like [K18832, K25696]
* oprd1b (114142416): delta-type opioid receptor-like isoform X1 [K04213]
* oprd1a (114156637): delta-type opioid receptor-like [K04213]
* 114136747: delta-type opioid receptor-like isoform X1 [K04214]
* oprk1 (114145960): delta-type opioid receptor-like [K04214]
* oprm1 (114138329): mu-type opioid receptor-like [K04215]
* oprl1 (114141179): delta-type opioid receptor-like [K04216]
* 114136278: opioid growth factor receptor-like [K27951]
* 114137430: opioid growth factor receptor-like protein 1 [K27951]
* ogfr (114145744): opioid growth factor receptor-like protein 1 [K27951]
* qrfp (114156367): uncharacterized protein LOC114156367 [K25693]
* qrfprb (114151714): pyroglutamylated RF-amide peptide receptor [K08378]
* hcrt (114159573): orexin isoform X1 [K05246]
* hcrtr2 (114138481): orexin receptor type 2 [K04239]
* 114154025: isotocin-neurophysin IT 1-like [K05243]
* oxtra (114136034): oxytocin receptor [K04229]
* oxtrb (114136167): isotocin receptor-like [K04229]
* sst5 (114157463): somatostatin-1-like [K05237]
* sst1.2 (114161782): somatostatin-2-like [K05237]
* sst1.1 (114161786): somatostatin-1-like [K05237]
* sst6.1 (114142400): somatostatin-1B-like [K05238]
* 114151688: somatostatin receptor type 2-like [K04218]
* 114152093: somatostatin receptor type 2-like [K04218]
* 114160022: somatostatin receptor type 2-like [K04218]
* sst3b (114145375): somatostatin receptor type 5-like [K04219]
* sstr3a (114159677): somatostatin receptor type 5-like [K04219]
* sstr5 (114144630): somatostatin-like receptor F_48D10.1 [K04221]
* 114160499: somatostatin receptor type 5-like [K04221]
* tac1 (114155295): protachykinin-1 [K05239]
* tacr1b (114150248): substance-P receptor-like isoform X1 [K04222]
* tacr1a (114154313): substance-P receptor-like [K04222]
* tacr2 (114142451): substance-K receptor [K04223]
* tacr3l (114144462): neuromedin-K receptor-like [K04224]
* tacr3a (114145648): neuromedin-K receptor [K04224]
* 114146712: prepro-urotensin II-beta-like [K05248]
* uts2r3 (114139476): urotensin-2 receptor-like [K04241]
* uts2r4 (114144328): urotensin-2 receptor-like [K04241]
* 114152228: urotensin-2 receptor-like [K04241]
* uts2r1 (114152396): urotensin-2 receptor-like isoform X1 [K04241]
* avp (114153985): vasotocin-neurophysin VT 1-like [K05242]
* avpr1aa (114133251): arg8-vasotocin receptor-like [K04226]
* avpr1ab (114160614): arg8-vasotocin receptor-like [K04226]
* avpr2b.1 (114135719): vasopressin V2 receptor-like [K04228]
* 114135784: oxytocin receptor-like [K04228]
* 114140722: vasopressin V2 receptor-like [K04228]
* 114144727: vasopressin V2 receptor-like [K04228]
* avpr2l (114161075): arg8-vasotocin receptor-like [K04228]
* f2 (114140554): prothrombin [K01313; EC 3.4.21.5]
* 114154036: granzyme K-like [K01352; EC 3.4.21.78]
* 114154051: granzyme A-like [K01352; EC 3.4.21.78]
* 114154052: granzyme A-like [K01352; EC 3.4.21.78]
* 114154877: granzyme K-like [K01352; EC 3.4.21.78]
* plg (114158132): plasminogen isoform X1 [K01315; EC 3.4.21.7]
* 114135011: trypsin-like isoform X1 [K01312; EC 3.4.21.4]
* 114135709: trypsin-like [K01312; EC 3.4.21.4]
* 114137636: trypsin II-P29-like [K01312; EC 3.4.21.4]
* 114138345: cationic trypsin-like [K01312; EC 3.4.21.4]
* 114139660: trypsin-3-like [K01312; EC 3.4.21.4]
* 114140050: LOW QUALITY PROTEIN: trypsin-2-like [K01312; EC 3.4.21.4]
* 114140066: trypsin-like isoform X1 [K01312; EC 3.4.21.4]
* 114140092: trypsin-2-like [K01312; EC 3.4.21.4]
* 114140108: trypsin-1-like [K01312; EC 3.4.21.4]
* 114140211: trypsin-3-like [K01312; EC 3.4.21.4]
* 114140470: trypsin-3-like [K01312; EC 3.4.21.4]
* 114140561: LOW QUALITY PROTEIN: trypsinogen-like protein 3 [K01312; EC 3.4.21.4]
* 114141716: trypsin-3-like [K01312; EC 3.4.21.4]
* 114141971: blarina toxin-like isoform X1 [K01312; EC 3.4.21.4]
* 114141972: trypsin I-P38-like [K01312; EC 3.4.21.4]
* 114141973: trypsin-like isoform X1 [K01312; EC 3.4.21.4]
* 114141974: trypsin I-P38-like isoform X1 [K01312; EC 3.4.21.4]
* 114141975: trypsin I-P38-like isoform X1 [K01312; EC 3.4.21.4]
* 114141976: trypsin I-P38-like isoform X1 [K01312; EC 3.4.21.4]
* 114143469: trypsin I-P1-like [K01312; EC 3.4.21.4]
* 114143470: trypsin-like [K01312; EC 3.4.21.4]
* 114143471: putative trypsin-6 [K01312; EC 3.4.21.4]
* 114143472: trypsin-like [K01312; EC 3.4.21.4]
* 114143473: trypsin-like [K01312; EC 3.4.21.4]
* 114143475: trypsin-like [K01312; EC 3.4.21.4]
* 114143476: anionic trypsin-2-like [K01312; EC 3.4.21.4]
* 114143477: anionic trypsin-like [K01312; EC 3.4.21.4]
* 114143478: anionic trypsin-2-like [K01312; EC 3.4.21.4]
* 114143479: anionic trypsin-2-like [K01312; EC 3.4.21.4]
* 114143480: cationic trypsin-like [K01312; EC 3.4.21.4]
* 114143481: cationic trypsin-like [K01312; EC 3.4.21.4]
* 114143482: cationic trypsin-like [K01312; EC 3.4.21.4]
* 114143483: putative trypsin-6 [K01312; EC 3.4.21.4]
* 114143484: trypsin-like [K01312; EC 3.4.21.4]
* 114143485: trypsin-4-like [K01312; EC 3.4.21.4]
* 114143486: anionic trypsin-1-like isoform X1 [K01312; EC 3.4.21.4]
* 114143487: trypsin-4-like [K01312; EC 3.4.21.4]
* 114143488: anionic trypsin-1-like [K01312; EC 3.4.21.4]
* 114143489: trypsin-like [K01312; EC 3.4.21.4]
* 114143490: cationic trypsin-like [K01312; EC 3.4.21.4]
* 114143491: cationic trypsin-3-like [K01312; EC 3.4.21.4]
* 114143494: trypsin-like [K01312; EC 3.4.21.4]
* 114143495: trypsin-like [K01312; EC 3.4.21.4]
* 114143496: anionic trypsin-2-like [K01312; EC 3.4.21.4]
* 114143497: trypsin-like [K01312; EC 3.4.21.4]
* 114143498: trypsin-like [K01312; EC 3.4.21.4]
* 114143499: trypsin-like [K01312; EC 3.4.21.4]
* 114143500: anionic trypsin-2-like [K01312; EC 3.4.21.4]
* 114144118: anionic trypsin-2-like [K01312; EC 3.4.21.4]
* 114144414: snake venom serine protease BthaTL-like [K01312; EC 3.4.21.4]
* 114144805: anionic trypsin-2-like isoform X1 [K01312; EC 3.4.21.4]
* 114144807: anionic trypsin-1-like [K01312; EC 3.4.21.4]
* 114144808: anionic trypsin-1-like isoform X1 [K01312; EC 3.4.21.4]
* 114144810: anionic trypsin-1-like isoform X1 [K01312; EC 3.4.21.4]
* 114144811: protein [K01312; EC 3.4.21.4]
